Solute transport > channels > CorA family > MRS/MGT metal cation transporter
Cyanidioschyzon merolae, MapMan bin assignment (Mercator4 X4, Ensembl Plants 39)

Identifier: 24.3.3.1
Parent bin: Solute transport > channels > CorA family

Genes assigned to this bin (6):
- CYME_CMI180C (similar to mitochondrial magnesium transporter Mrs2p)
- CYME_CMM153C (similar to mitochondrial magnesium transporter Mrs2p)
- CYME_CMM288C (similar to mitochondrial magnesium transporter Mrs2p)
- CYME_CMI065C (similar to mitochondrial magnesium transporter Mrs2p)
- CYME_CMI181C (similar to mitochondrial magnesium transporter Mrs2p)
- CYME_CMM287C (similar to mitochondrial magnesium transporter Mrs2p)
